Vibrio vulnificus FORC_017

Carbohydrate-active enzymes of this genome, by CAZy family (locus or protein name [GenBank protein]).
Taxonomy ID: 672
Lineage: cellular organisms; Bacteria; Pseudomonadati; Pseudomonadota; Gammaproteobacteria; Vibrionales; Vibrionaceae; Vibrio
Glycoside Hydrolases (GH) in 54 proteins; GlycosylTransferases (GT) in 32 proteins; Polysaccharide Lyases (PL) in 2 proteins; Carbohydrate Esterases (CE) in 6 proteins; Auxiliary Activitys (AA) in 2 proteins; Carbohydrate-Binding Modules (CBM) in 23 proteins

GH1
  FORC17_3066 [ANN28129.1]
GH2
  FORC17_3138 [ANN28201.1]
  FORC17_3105 [ANN28168.1]
  FORC17_0619 [ANN25682.1]
GH3
  FORC17_3081 [ANN28144.1]
  FORC17_2453 [ANN27516.1]
GH4
  FORC17_0376 [ANN25439.1]
  FORC17_4458 [ANN29521.1]
GH9
  FORC17_0525 [ANN25588.1]
GH13
  FORC17_3370 [ANN28433.1]
  FORC17_2291 [ANN27354.1]
  FORC17_3000 [ANN28063.1]
  FORC17_4312 [ANN29375.1]
  FORC17_3849 [ANN28912.1]
  FORC17_3714 [ANN28777.1]
GH13+CBM69
  FORC17_3183 [ANN28246.1]
GH16
  FORC17_3078 [ANN28141.1]
GH17
  FORC17_3077 [ANN28140.1]
GH18
  FORC17_3988 [ANN29051.1]
GH18+CBM5
  FORC17_2986 [ANN28049.1]
GH19+CBM5
  FORC17_2378 [ANN27441.1]
GH20
  FORC17_2252 [ANN27315.1]
  FORC17_4027 (fragment) [ANN29090.1]
  FORC17_0523 [ANN25586.1]
GH23
  FORC17_2337 [ANN27400.1]
  FORC17_0384 [ANN25447.1]
  FORC17_2447 [ANN27510.1]
GH23+CBM50+CBM50+CBM50
  FORC17_0720 [ANN25783.1]
GH36
  FORC17_1827 [ANN26890.1]
  FORC17_3108 [ANN28171.1]
GH63
  FORC17_0615 [ANN25678.1]
GH73
  FORC17_2228 [ANN27291.1]
GH77
  FORC17_3025 [ANN28088.1]
GH88
  FORC17_4505 [ANN29568.1]
GH94
  FORC17_0522 [ANN25585.1]
GH102
  FORC17_0649 [ANN25712.1]
GH103
  FORC17_2141 [ANN27204.1]
GH112
  FORC17_4504 [ANN29567.1]
GH133
  FORC17_2998 [ANN28061.1]
GH149
  FORC17_3075 [ANN28138.1]
GH154
  FORC17_4518 [ANN29581.1]
GHnc
  FORC17_p015 [ANN29659.1]
  FORC17_0473 [ANN25536.1]
  FORC17_4099 [ANN29162.1]
  FORC17_1521 [ANN26584.1]
  FORC17_1929 [ANN26992.1]
  FORC17_2283 [ANN27346.1]
GT1
  FORC17_2601 [ANN27664.1]
GT2
  FORC17_1589 [ANN26652.1]
  FORC17_4465 [ANN29528.1]
  FORC17_2125 [ANN27188.1]
  FORC17_2721 [ANN27784.1]
  FORC17_1151 [ANN26214.1]
  FORC17_2762 [ANN27825.1]
  FORC17_4466 [ANN29529.1]
GT4
  FORC17_3322 [ANN28385.1]
  FORC17_1580 [ANN26643.1]
  FORC17_2719 [ANN27782.1]
  FORC17_1152 [ANN26215.1]
  FORC17_1582 [ANN26645.1]
  FORC17_1581 [ANN26644.1]
  FORC17_1588 [ANN26651.1]
  FORC17_1153 [ANN26216.1]
  FORC17_2718 [ANN27781.1]
  FORC17_3324 [ANN28387.1]
GT5
  FORC17_0930 [ANN25993.1]
GT9
  FORC17_2763 [ANN27826.1]
  FORC17_2761 [ANN27824.1]
  FORC17_2743 [ANN27806.1]
GT19
  FORC17_0711 [ANN25774.1]
GT28
  FORC17_2533 [ANN27596.1]
GT30
  FORC17_2744 [ANN27807.1]
GT35
  FORC17_3024 [ANN28087.1]
GT51
  FORC17_0509 [ANN25572.1]
  FORC17_0284 [ANN25347.1]
GT119
  FORC17_2534 [ANN27597.1]
  FORC17_2282 [ANN27345.1]
GT121
  FORC17_1584 [ANN26647.1]
GTnc
  FORC17_1586 [ANN26649.1]
PL8
  FORC17_4503 [ANN29566.1]
PL8+CBM96
  FORC17_4523 [ANN29586.1]
CE4+CBM12+CBM12
  FORC17_0372 [ANN25435.1]
CE9
  FORC17_4426 [ANN29489.1]
  FORC17_4164 [ANN29227.1]
  FORC17_2189 [ANN27252.1]
CE11
  FORC17_2528 [ANN27591.1]
CEnc
  FORC17_4241 [ANN29304.1]
AA10+CBM5
  FORC17_3032 [ANN28095.1]
AA10+CBM73
  FORC17_3473 [ANN28536.1]
CBM5
  FORC17_4239 [ANN29302.1]
CBM5+CBM73
  FORC17_1679 [ANN26742.1]
CBM5+CBM73+GH18
  FORC17_0677 [ANN25740.1]
CBM5+GH18
  FORC17_3679 [ANN28742.1]
CBM13
  FORC17_3853 [ANN28916.1]
CBM34+GH13
  FORC17_1073 [ANN26136.1]
CBM48+GH13
  FORC17_3002 [ANN28065.1]
  FORC17_2995 [ANN28058.1]
  FORC17_3026 [ANN28089.1]
CBM50
  FORC17_2897 [ANN27960.1]
  FORC17_0457 [ANN25520.1]
CBM50+CBM50+CBM50
  FORC17_0207 [ANN25270.1]
CBM73+GH18
  FORC17_1187 [ANN26250.1]